Organism: Geodermatophilus nigrescens. Proteins placed by automatic annotation (unreviewed entries).

Member. Genes: SAMN05444351_4483 (A0A1M5RT67)
  1,2-di-(9Z-octadecenoyl)-sn-glycero-3-cytidine-5'-diphosphate + 1D-myo-inositol 3-phosphate = 1,2-di-(9Z-octadecenoyl)-sn-glycero-3-phospho-(1D-myo-inositol-3-phosphate) + CMP + H(+) [RHEA:61216]
  a CDP-1,2-diacyl-sn-glycerol + 1D-myo-inositol 3-phosphate = a 1,2-diacyl-sn-glycero-3-phospho-(1D-myo-inositol-3-phosphate) + CMP + H(+) [RHEA:60504]

Pathway: phosphatidylinositol phosphate biosynthesis (phospholipid metabolism) in Geodermatophilus nigrescens.
